Trehalose biosynthesis in Acetobacter orientalis

Class: Glycan biosynthesis. Proteins placed by automatic annotation (unreviewed entries).

Member: trehalose-phosphatase (EC 3.1.3.12). Genes: Abor_003_032 (A0A2Z5ZH62)
  alpha,alpha-trehalose 6-phosphate + H2O = alpha,alpha-trehalose + phosphate [RHEA:23420]
